Chromatin organisation > post-translational histone modification > histone phosphorylation > protein kinase (MLK)
Pisum sativum, MapMan bin assignment (PLAZA 5.0)

Identifier: 12.3.5.2
Parent bin: Chromatin organisation > post-translational histone modification > histone phosphorylation

Genes assigned to this bin (7):
Psat6g239760, Psat3g088920, Psat6g239920, Psat5g296280, Psat6g035320, Psat5g020360, Psat4g221160
